Tricarboxylic acid cycle in Plenodomus tracheiphilus IPT5

Class: Carbohydrate metabolism. Proteins placed by automatic annotation (unreviewed entries).

Sub-pathway: succinate from succinyl-CoA (ligase route)
Step 1 of 1: succinate--CoA ligase (ADP-forming) (EC 6.2.1.5). Genes: T440DRAFT_420865 (A0A6A7BCR0), T440DRAFT_465174 (A0A6A7BFH6)
  succinate + ATP + CoA = succinyl-CoA + ADP + phosphate [RHEA:17661]

Sub-pathway: fumarate from succinate (eukaryal route)
Step 1 of 1: succinate dehydrogenase (EC 1.3.5.1). Genes: T440DRAFT_456129 (A0A6A7AZ38), T440DRAFT_449436 (A0A6A7B5Y7), T440DRAFT_505035 (A0A6A7BHE8)
  a quinone + succinate = fumarate + a quinol [RHEA:40523]
